Bile acid biosynthesis in Ictidomys tridecemlineatus

Class: Lipid metabolism. Proteins placed by automatic annotation (unreviewed entries).

Member: cholesterol 7alpha-monooxygenase (EC 1.14.14.23). Genes: LOC101970910 (I3M871)
  cholesterol + reduced [NADPH--hemoprotein reductase] + O2 = 7alpha-hydroxycholesterol + oxidized [NADPH--hemoprotein reductase] + H2O + H(+) [RHEA:21812]
